Ligand: B4FBF2
Organism: Zea mays

Receptors in cell-cell communication lists:
- A0A0B4J329: listed by PlantPhoneDB; from orthologs
- A0A3L6FFF7: listed by PlantPhoneDB; from orthologs
- CesA11: listed by PlantPhoneDB; from orthologs